CDP-diacylglycerol biosynthesis in Crassostrea virginica

Class: Phospholipid metabolism. Proteins placed by automatic annotation (unreviewed entries).

Sub-pathway: CDP-diacylglycerol from sn-glycerol 3-phosphate
Step 3 of 3: phosphatidate cytidylyltransferase (EC 2.7.7.41). Genes: LOC111122043 (A0A8B8CTZ6), LOC111127953 (A0A8B8DLE8)
  a 1,2-diacyl-sn-glycero-3-phosphate + CTP + H(+) = a CDP-1,2-diacyl-sn-glycerol + diphosphate [RHEA:16229]
